Lysine biosynthesis - Psychrobacillus glaciei
KEGG pathway psyo00300
Organism: Psychrobacillus glaciei (Prokaryotes > Bacteria > Bacilli > Psychrobacillus)
Derived from the reference map by orthology, which does not show that the pathway is active here.
Class: Metabolism > Amino acid metabolism

Lysine biosynthesis, DAP aminotransferase pathway, aspartate => lysine (module M00527, complete in this genome):
1. L-Aspartate => 4-Phospho-L-aspartate. ATP + L-Aspartate <=> ADP + 4-Phospho-L-aspartate (R00480, EC 2.7.2.4). Catalysed by aspartate kinase: PB01_16210, PB01_05675, PB01_12695.
2. 4-Phospho-L-aspartate => L-Aspartate 4-semialdehyde. L-Aspartate 4-semialdehyde + Orthophosphate + NADP+ <=> 4-Phospho-L-aspartate + NADPH + H+ (R02291, EC 1.2.1.11). Catalysed by aspartate-semialdehyde dehydrogenase: PB01_06925.
3. L-Aspartate 4-semialdehyde => (2S,4S)-4-Hydroxy-2,3,4,5-tetrahydrodipicolinate. L-Aspartate 4-semialdehyde + Pyruvate <=> (2S,4S)-4-Hydroxy-2,3,4,5-tetrahydrodipicolinate + H2O (R10147, EC 4.3.3.7). Catalysed by 4-hydroxy-tetrahydrodipicolinate synthase: hpaI (PB01_19020), PB01_06930.
4. (2S,4S)-4-Hydroxy-2,3,4,5-tetrahydrodipicolinate => 2,3,4,5-Tetrahydrodipicolinate. 2,3,4,5-Tetrahydrodipicolinate + NAD+ + H2O <=> (2S,4S)-4-Hydroxy-2,3,4,5-tetrahydrodipicolinate + NADH + H+ (R04198, EC 1.17.1.8). Catalysed by 4-hydroxy-tetrahydrodipicolinate reductase: PB01_07690. Alternatively: 2,3,4,5-Tetrahydrodipicolinate + NADP+ + H2O <=> (2S,4S)-4-Hydroxy-2,3,4,5-tetrahydrodipicolinate + NADPH + H+ (R04199, EC 1.17.1.8). Catalysed by 4-hydroxy-tetrahydrodipicolinate reductase: PB01_07690.
5. 2,3,4,5-Tetrahydrodipicolinate <=> LL-2,6-Diaminoheptanedioate. LL-2,6-Diaminoheptanedioate + 2-Oxoglutarate <=> 2,3,4,5-Tetrahydrodipicolinate + L-Glutamate + H2O (R07613, EC 2.6.1.83). Catalysed by LL-diaminopimelate aminotransferase: PB01_09375, PB01_18740.
6. LL-2,6-Diaminoheptanedioate <=> meso-2,6-Diaminoheptanedioate (R02735, EC 5.1.1.7). Catalysed by diaminopimelate epimerase: PB01_09380.
7. meso-2,6-Diaminoheptanedioate => L-Lysine. meso-2,6-Diaminoheptanedioate <=> L-Lysine + CO2 (R00451, EC 4.1.1.20). Catalysed by diaminopimelate decarboxylase: lysA (PB01_07355).

Lysine biosynthesis, succinyl-DAP pathway, aspartate => lysine (module M00016, partly present):
1. L-Aspartate => 4-Phospho-L-aspartate. Reaction R00480 (PB01_16210, PB01_05675, PB01_12695), as in step 1 of module M00527.
2. 4-Phospho-L-aspartate => L-Aspartate 4-semialdehyde. Reaction R02291 (PB01_06925), as in step 2 of module M00527.
3. L-Aspartate 4-semialdehyde => (2S,4S)-4-Hydroxy-2,3,4,5-tetrahydrodipicolinate. Reaction R10147 (hpaI, PB01_06930), as in step 3 of module M00527.
4. (2S,4S)-4-Hydroxy-2,3,4,5-tetrahydrodipicolinate => 2,3,4,5-Tetrahydrodipicolinate. Reaction R04198 (PB01_07690), as in step 4 of module M00527. Alternatively: Reaction R04199 (PB01_07690), as in step 4 of module M00527.
5. 2,3,4,5-Tetrahydrodipicolinate => N-Succinyl-2-L-amino-6-oxoheptanedioate. Reaction R04365. No gene is listed for this step.
6. N-Succinyl-2-L-amino-6-oxoheptanedioate <=> N-Succinyl-LL-2,6-diaminoheptanedioate. N-Succinyl-LL-2,6-diaminoheptanedioate + 2-Oxoglutarate <=> N-Succinyl-2-L-amino-6-oxoheptanedioate + L-Glutamate (R04475, EC 2.6.1.17). Catalysed by acetylornithine/N-succinyldiaminopimelate aminotransferase: PB01_03590.
7. N-Succinyl-LL-2,6-diaminoheptanedioate => LL-2,6-Diaminoheptanedioate. N-Succinyl-LL-2,6-diaminoheptanedioate + H2O <=> Succinate + LL-2,6-Diaminoheptanedioate (R02734, EC 3.5.1.18). Catalysed by succinyl-diaminopimelate desuccinylase: PB01_16150, PB01_13355.
8. LL-2,6-Diaminoheptanedioate <=> meso-2,6-Diaminoheptanedioate. Reaction R02735 (PB01_09380), as in step 6 of module M00527.
9. meso-2,6-Diaminoheptanedioate => L-Lysine. Reaction R00451 (lysA), as in step 7 of module M00527.

Further reactions:
* 2-Oxoadipate <=> L-2-Aminoadipate. L-2-Aminoadipate + 2-Oxoglutarate <=> 2-Oxoadipate + L-Glutamate (R01939, EC 2.6.1.39). Catalysed by 2-aminoadipate transaminase: PB01_17175.
* N-Acetyl-L-2-amino-6-oxopimelate => N6-Acetyl-LL-2,6-diaminoheptanedioate. N6-Acetyl-LL-2,6-diaminoheptanedioate + 2-Oxoglutarate <=> N-Acetyl-L-2-amino-6-oxopimelate + L-Glutamate (R04467, EC 2.6.1.-). Catalysed by aminotransferase: PB01_04550.
* L-2-Amino-6-oxoheptanedioate <=> meso-2,6-Diaminoheptanedioate. meso-2,6-Diaminoheptanedioate + NADP+ + H2O <=> L-2-Amino-6-oxoheptanedioate + Ammonia + NADPH + H+ (R02755, EC 1.4.1.16). Catalysed by diaminopimelate dehydrogenase: PB01_18360.
* meso-2,6-Diaminoheptanedioate => UDP-N-acetylmuramoyl-L-alanyl-gamma-D-glutamyl-meso-2,6-diaminopimelate. ATP + UDP-N-acetylmuramoyl-L-alanyl-D-glutamate + meso-2,6-Diaminoheptanedioate <=> ADP + Orthophosphate + UDP-N-acetylmuramoyl-L-alanyl-gamma-D-glutamyl-meso-2,6-diaminopimelate (R02788, EC 6.3.2.13). Catalysed by UDP-N-acetylmuramoyl-L-alanyl-D-glutamate--2,6-diaminopimelate ligase: murE (PB01_20135), PB01_05680.
* UDP-N-acetylmuramoyl-L-alanyl-gamma-D-glutamyl-meso-2,6-diaminopimelate => UDP-N-acetylmuramoyl-L-alanyl-D-glutamyl-6-carboxy-L-lysyl-D-alanyl-D-alanine. ATP + UDP-N-acetylmuramoyl-L-alanyl-gamma-D-glutamyl-meso-2,6-diaminopimelate + D-Alanyl-D-alanine <=> ADP + Orthophosphate + UDP-N-acetylmuramoyl-L-alanyl-D-glutamyl-6-carboxy-L-lysyl-D-alanyl-D-alanine (R04617, EC 6.3.2.10). Catalysed by UDP-N-acetylmuramoyl-tripeptide--D-alanyl-D-alanine ligase: PB01_17935, PB01_01875, PB01_01885, PB01_01890.
* L-Homoserine <=> L-Aspartate 4-semialdehyde. L-Homoserine + NAD+ <=> L-Aspartate 4-semialdehyde + NADH + H+ (R01773, EC 1.1.1.3). Catalysed by homoserine dehydrogenase: PB01_01110.
* L-Homoserine <=> L-Aspartate 4-semialdehyde. L-Homoserine + NADP+ <=> L-Aspartate 4-semialdehyde + NADPH + H+ (R01775, EC 1.1.1.3). Catalysed by homoserine dehydrogenase: PB01_01110.

Modules complete in this genome:
* Lysine biosynthesis, DAP dehydrogenase pathway, aspartate => lysine (M00526)
* Lysine biosynthesis, DAP aminotransferase pathway, aspartate => lysine (M00527)
